# Protein modification > phosphorylation > TKL protein kinase superfamily > RLCK-VIII receptor-like protein kinase families > receptor-like protein kinase (RLCK-VIII-sis)

Organism: Oryza sativa Kitaake
Source: MapMan bin assignment (PLAZA 5.0)

Genes assigned to this bin (1):
- OsKitaake02g008900

Identifier: 18.4.1.38.2
Parent bin: Protein modification > phosphorylation > TKL protein kinase superfamily > RLCK-VIII receptor-like protein kinase families
